Organism: Thermovenabulum gondwanense. Proteins placed by automatic annotation (unreviewed entries).

Sub-pathway: L-serine from 3-phospho-D-glycerate
Step 1 of 3: phosphoglycerate dehydrogenase (EC 1.1.1.95); 2-oxoglutarate reductase (EC 1.1.1.399). Genes: ATZ99_15050 (A0A162MHK1)
  (2R)-3-phosphoglycerate + NAD(+) = 3-phosphooxypyruvate + NADH + H(+) [RHEA:12641]
  (R)-2-hydroxyglutarate + NAD(+) = 2-oxoglutarate + NADH + H(+) [RHEA:49612]

Pathway: L-serine biosynthesis (amino-acid biosynthesis) in Thermovenabulum gondwanense.
